Organism: Pseudovibrio exalbescens. Proteins placed by automatic annotation (unreviewed entries).

Sub-pathway: 2-hydroxy-3-oxobutyl phosphate from D-ribulose 5-phosphate
Step 1 of 1: 3,4-dihydroxy-2-butanone-4-phosphate synthase (EC 4.1.99.12). Genes: ribB (A3843_18085, A0A1U7JDA9)
  D-ribulose 5-phosphate = (2S)-2-hydroxy-3-oxobutyl phosphate + formate + H(+) [RHEA:18457]

Sub-pathway: 5-amino-6-(D-ribitylamino)uracil from GTP
Step 2 of 4: diaminohydroxyphosphoribosylaminopyrimidine deaminase (EC 3.5.4.26); 5-amino-6-(5-phosphoribosylamino)uracil reductase (EC 1.1.1.193). Genes: A3843_13635 (A0A1U7JG56)
  2,5-diamino-6-hydroxy-4-(5-phosphoribosylamino)-pyrimidine + H2O + H(+) = 5-amino-6-(5-phospho-D-ribosylamino)uracil + NH4(+) [RHEA:21868]
  5-amino-6-(5-phospho-D-ribitylamino)uracil + NADP(+) = 5-amino-6-(5-phospho-D-ribosylamino)uracil + NADPH + H(+) [RHEA:17845]

Sub-pathway: riboflavin from 2-hydroxy-3-oxobutyl phosphate and 5-amino-6-(D-ribitylamino)uracil
Step 1 of 2: 6,7-dimethyl-8-ribityllumazine synthase (EC 2.5.1.78). Genes: ribH (A3843_13625, A0A1U7JG39)
  (2S)-2-hydroxy-3-oxobutyl phosphate + 5-amino-6-(D-ribitylamino)uracil = 6,7-dimethyl-8-(1-D-ribityl)lumazine + phosphate + 2 H2O + H(+) [RHEA:26152]

Not placed at a step:
Other members. Genes: A3843_07225 (A0A1U7JHH7)

Pathway: riboflavin biosynthesis (cofactor biosynthesis) in Pseudovibrio exalbescens.
